Pathway: Ascorbate and aldarate metabolism - Leptospira santarosai
KEGG pathway lst00053
Organism: Leptospira santarosai (Prokaryotes > Bacteria > Spirochaetota > Leptospira)
Projected from a reference pathway through KEGG orthologs, so not all of it need apply to this organism.
Class: Metabolism > Carbohydrate metabolism

## UDP-GlcA/GalA biosynthesis, UDP-Glc => UDP-GlcA => UDP-GalA (module M00999, complete in this genome)
1. UDP-glucose => UDP-glucuronate. UDP-glucose + H2O + 2 NAD+ <=> UDP-glucuronate + 2 NADH + 2 H+ (R00286, EC 1.1.1.22). Catalysed by UDPglucose 6-dehydrogenase: LSS_02839.
2. UDP-glucuronate <=> UDP-D-galacturonate (R01385, EC 5.1.3.6). Catalysed by UDP-glucuronate 4-epimerase: LSS_19393.

## Further reactions
* D-Glucuronolactone <=> D-Glucarate. D-Glucuronolactone + NAD+ + 2 H2O <=> D-Glucarate + NADH + H+ (R02957, EC 1.2.1.3). Catalysed by aldehyde dehydrogenase (NAD+): LSS_00165.
* 2,5-Dioxopentanoate <=> 2-Oxoglutarate. 2,5-Dioxopentanoate + NADP+ + H2O <=> 2-Oxoglutarate + NADPH + H+ (R00264, EC 1.2.1.3). Catalysed by aldehyde dehydrogenase (NAD+): LSS_00165.

## Modules complete in this genome
* UDP-GlcA/GalA biosynthesis, UDP-Glc => UDP-GlcA => UDP-GalA (M00999)
